Organism: Mus musculus (translated from human by orthology)

Regulation collected from pathway and interaction resources:
- Myc (Myc proto-oncogene protein) activates [this gene product] [SPIKE; PMID 17093053]

Target: Sdhaf3
Identifier: Q8BQU3
Protein name: Succinate dehydrogenase assembly factor 3, mitochondrial